# Prion disease - Mirounga angustirostris (Northern elephant seal)
KEGG pathway mano05020
Organism: Mirounga angustirostris (Northern elephant seal) (Eukaryotes > Animals > Mammals > Carnivora)
The steps and any description are KEGG's general ones. This genome's genes are matched to them by orthology.
Only part of this genome's gene assignments is listed here.
Class: Human Diseases > Neurodegenerative disease

Prion diseases, also termed transmissible spongiform encephalopathies (TSEs), are a group of fatal neurodegenerative diseases that affect humans and a number of other animal species. The etiology of these diseases is thought to be associated with the conversion of a normal protein, PrPC, into an infectious, pathogenic form, PrPSc. The conversion is induced by prion infections (for example, variant Creutzfeldt-Jakob disease (vCJD), iatrogenic CJD, Kuru), mutations (familial CJD, Gerstmann-Straussler-Scheinker syndrome, fatal familial insomnia (FFI)) or unknown factors (sporadic CJD (sCJD)), and is thought to occur after PrPC has reached the plasma membrane or is re-internalized for degradation. The PrPSc form shows greater protease resistance than PrPC and accumulates in affected individuals, often in the form of extracellular plaques. Pathways that may lead to neuronal death comprise oxidative stress, regulated activation of complement, ubiquitin-proteasome and endosomal-lysosomal systems, synaptic alterations and dendritic atrophy, corticosteroid response, and endoplasmic reticulum stress. In addition, the conformational transition could lead to the lost of a beneficial activity of the natively folded protein, PrPC.

## Interactions and regulation (reference wiring, genes placed by orthology)
- PRNP changes state to PRNP.
- PRNP binds NCAM1/NCAM2 and LAMC1.
- PRNP activates FYN.
- PRNP indirectly activates SOD1.
- PRNP indirectly inhibits BAX.
- 3',5'-Cyclic AMP activates PRKACA/PRKACB.
- PRNP binds HSPA5.
- Calcium cation activates PPP3CB group (PPP3CB, PPP3CC, PPP3CA, PPP3R2, PPP3R1).
- PPP3CB group activates BAD by dephosphorylation.
- PRNP inhibits HSPA5.
- PRNP indirectly activates RYR1/RYR2/RYR3 and ITPR1/ITPR2.
- HSPA5 inhibits EIF2AK3.
- EIF2AK3 activates EIF2S1.
- EIF2S1 activates ATF4.
- 123857869 [CASP12] activates CASP3.
- PRNP inhibits CACNA1B group (CACNA1B, CACNA1C, CACNA1D, CACNA1F, CACNA1S).
- PRNP inhibits the complex of PSMA6 group (PSMA6, PSMA2, PSMA4, PSMA7, PSMA8, PSMA5, PSMA3, PSMB6, PSMB3, PSMB2, PSMB5, PSMB1, PSMB4, 123854200 [PSMA6], 123835468 [PSMA2], 123862998 [PSMA4], 123840776 [PSMA1], 123848969 [PSMA1]) + PSMC2 group (PSMC2, PSMC6, PSMC3, PSMD2, PSMD1, PSMD3, PSMD12, PSMD11, PSMD6, PSMD7, PSMD13, PSMD4, PSMD14, PSMD8, ADRM1, SEM1, 123834690 [PSMC2], 123858208 [PSMC6], 123858332 [PSMD4], 123836445 [SHFM1]).
- APAF1 activates CASP9.
- CASP9 activates CASP3.
- 123860422 [CYC] activates CASP9.
- PRNP changes state to PRNP.
- PRNP changes state to PRNP.
- PRNP indirectly activates NOTCH1.
- PRNP activates CAV1/CAV2/CAV3.
- CAV1/CAV2/CAV3 activates FYN.
- FYN activates PIK3CD group (PIK3CD, PIK3CA, PIK3CB, PIK3R2, PIK3R1, PIK3R3).
- PIK3CD group activates PRKCD.
- PRKCD activates the complex of CYBB + 123855175 [CYBA] + NCF2 + RAC1/RAC2.
- The complex of CYBB + 123855175 [CYBA] + NCF2 + RAC1/RAC2 activates MAPK3/MAPK1.
- The complex of CYBB + 123855175 [CYBA] + NCF2 + RAC1/RAC2 activates Hydrogen peroxide/Superoxide.
- MAPK3/MAPK1 activates CREB1 group (CREB1, ATF4, CREB3L2, CREB3L3, CREB3L4, CREB3, CREB3L1, CREB5, ATF6B).
- PRNP activates GSK3B and CSNK2B.
- CSNK2B inhibits KIF5A group (KIF5A, KIF5C, KIF5B, KLC4, KLC3, KLC2, KLC1) by phosphorylation.
- GSK3B inhibits KIF5A group by phosphorylation.

## Genes
- SDHB (123860026): succinate dehydrogenase (ubiquinone) iron-sulfur subunit [K00235; EC 1.3.5.1]
- 123834777: succinate dehydrogenase (ubiquinone) cytochrome b560 subunit [K00236]
- SDHC (123845881): succinate dehydrogenase (ubiquinone) cytochrome b560 subunit [K00236]
- SDHD (123857810): succinate dehydrogenase (ubiquinone) membrane anchor subunit [K00237]
- 123858639: ubiquinol-cytochrome c reductase cytochrome c1 subunit [K00413]
- 123833831: ubiquinol-cytochrome c reductase core subunit 1 [K00414]
- 123844532: ubiquinol-cytochrome c reductase core subunit 2 [K00415]
- 123859648: ubiquinol-cytochrome c reductase subunit 6 [K00416]
- 123856313: ubiquinol-cytochrome c reductase subunit 8 [K00418]
- 123852932: ubiquinol-cytochrome c reductase subunit 9 [K00419]
- 123834303: ubiquinol-cytochrome c reductase subunit 10 [K00420]
- PIK3CD (123860097): phosphatidylinositol-4,5-bisphosphate 3-kinase catalytic subunit alpha/beta/delta [K00922; EC 2.7.1.153]
- PIK3CA (123863609): phosphatidylinositol-4,5-bisphosphate 3-kinase catalytic subunit alpha/beta/delta [K00922; EC 2.7.1.153]
- PIK3CB (123863778): phosphatidylinositol-4,5-bisphosphate 3-kinase catalytic subunit alpha/beta/delta [K00922; EC 2.7.1.153]
- APAF1 (123843398): apoptotic protease-activating factor [K02084]
- ATP5PB (123859268): F-type H+-transporting ATPase subunit b [K02127]
- 123839539: F-type H+-transporting ATPase subunit alpha [K02132]
- 123839593: F-type H+-transporting ATPase subunit alpha [K02132]
- ATP5F1A (123852626): F-type H+-transporting ATPase subunit alpha [K02132]
- ATP5F1B (123843617): F-type H+-transporting ATPase subunit beta [K02133; EC 7.1.2.2]
- ATP5F1D (123834322): F-type H+-transporting ATPase subunit delta [K02134]
- 123845307: F-type H+-transporting ATPase subunit epsilon [K02135]
- 123845961: F-type H+-transporting ATPase subunit epsilon [K02135]
- ATP5F1E (123851936): F-type H+-transporting ATPase subunit epsilon [K02135]
- ATP5F1C (123844243): F-type H+-transporting ATPase subunit gamma [K02136]
- 123851190: F-type H+-transporting ATPase subunit gamma [K02136]
- 123844714: ATP synthase subunit d, mitochondrial-like [K02138]
- 123849323: ATP synthase subunit d, mitochondrial-like [K02138]
- 135362551: ATP synthase subunit d, mitochondrial-like [K02138]
- 135362910: ATP synthase subunit d, mitochondrial-like [K02138]
- BAD (123857011): Bcl-2-antagonist of cell death [K02158]
- BAX (123855844): apoptosis regulator BAX [K02159]
- CASP3 (123847841): caspase 3 [K02187; EC 3.4.22.56]
- 123861005: cytochrome c oxidase subunit 5a [K02264]
- 123834381: cytochrome c oxidase subunit 6C-like [K02268]
- COX7A2L (123850738): cytochrome c oxidase subunit 7A-related protein, mitochondrial [K02270]
- 123847346: cytochrome c oxidase subunit 7C, mitochondrial-like [K02272]
- 123849774: cytochrome c oxidase subunit 7C, mitochondrial-like [K02272]
- NOTCH1 (123850151): Notch 1 [K02599]
- PIK3R2 (123833933): phosphoinositide-3-kinase regulatory subunit alpha/beta/delta [K02649]
- PIK3R1 (123858722): phosphoinositide-3-kinase regulatory subunit alpha/beta/delta [K02649]
- PIK3R3 (123859654): phosphoinositide-3-kinase regulatory subunit alpha/beta/delta [K02649]
- 123840776: proteasome subunit alpha type-1-like [K02725; EC 3.4.25.1]
- 123848969: proteasome subunit alpha type-1-like [K02725; EC 3.4.25.1]
- 123835468: 20S proteasome subunit alpha 2 [K02726; EC 3.4.25.1]
- PSMA2 (123835728): 20S proteasome subunit alpha 2 [K02726; EC 3.4.25.1]
- PSMA3 (123861638): 20S proteasome subunit alpha 7 [K02727; EC 3.4.25.1]
- PSMA4 (123860806): 20S proteasome subunit alpha 3 [K02728; EC 3.4.25.1]
- 123862998: 20S proteasome subunit alpha 3 [K02728; EC 3.4.25.1]
- PSMA5 (123859296): 20S proteasome subunit alpha 5 [K02729; EC 3.4.25.1]
- 123854200: 20S proteasome subunit alpha 1 [K02730; EC 3.4.25.1]
- PSMA6 (123861525): 20S proteasome subunit alpha 1 [K02730; EC 3.4.25.1]
- PSMA7 (123851946): 20S proteasome subunit alpha 4 [K02731; EC 3.4.25.1]
- PSMA8 (123852683): 20S proteasome subunit alpha 4 [K02731; EC 3.4.25.1]
- PSMB1 (123836846): 20S proteasome subunit beta 6 [K02732; EC 3.4.25.1]
- PSMB2 (123859804): 20S proteasome subunit beta 4 [K02734; EC 3.4.25.1]
- PSMB3 (123854056): 20S proteasome subunit beta 3 [K02735; EC 3.4.25.1]
- PSMB4 (123859112): 20S proteasome subunit beta 7 [K02736; EC 3.4.25.1]
- PSMB5 (123861438): 20S proteasome subunit beta 5 [K02737; EC 3.4.25.1]
- PSMB6 (123854621): 20S proteasome subunit beta 1 [K02738; EC 3.4.25.1]
- PSMD2 (123863559): 26S proteasome regulatory subunit N1 [K03028]
- 123858332: 26S proteasome regulatory subunit N10 [K03029]
- PSMD4 (123859119): 26S proteasome regulatory subunit N10 [K03029]
- PSMD14 (123839364): 26S proteasome regulatory subunit N11 [K03030]
- PSMD8 (123855623): 26S proteasome regulatory subunit N12 [K03031]
- PSMD1 (123838750): 26S proteasome regulatory subunit N2 [K03032]
- PSMD3 (123854031): 26S proteasome regulatory subunit N3 [K03033]
- PSMD12 (123859062): 26S proteasome regulatory subunit N5 [K03035]
- PSMD11 (123854273): 26S proteasome regulatory subunit N6 [K03036]
- PSMD6 (123833661): 26S proteasome regulatory subunit N7 [K03037]
- PSMD7 (123840360): 26S proteasome regulatory subunit N8 [K03038]
- PSMD13 (123856799): 26S proteasome regulatory subunit N9 [K03039]
- 123834690: LOW QUALITY PROTEIN: 26S proteasome regulatory subunit 7-like [K03061]
- PSMC2 (123835659): 26S proteasome regulatory subunit 7 [K03061]
- 123858208: 26S proteasome regulatory subunit T4 [K03064]
- PSMC6 (123861597): 26S proteasome regulatory subunit T4 [K03064]
- PSMC3 (123857165): 26S proteasome regulatory subunit T5 [K03065]
- GSK3B (123863417): glycogen synthase kinase 3 beta [K03083; EC 2.7.11.26]
- CSNK2B (123837562): casein kinase II subunit beta [K03115]
- TNF (123836918): tumor necrosis factor superfamily, member 2 [K03156]
- EIF2S1 (123861707): translation initiation factor 2 subunit 1 [K03237]
- 123835833: heat shock 70kDa protein 1/6/8 [K03283]
- 123837490: heat shock 70kDa protein 1/6/8 [K03283]
- HSPA1A (123842572): heat shock 70kDa protein 1/6/8 [K03283]
- HSPA6 (123845641): heat shock 70kDa protein 1/6/8 [K03283]
- HSPA8 (123856578): heat shock 70kDa protein 1/6/8 [K03283]
- NSUN3 (123863316): heat shock 70kDa protein 1/6/8 [K03283]
- 135365542: heat shock 70kDa protein 1/6/8 [K03283]
- NDUFS1 (123838921): NADH dehydrogenase (ubiquinone) Fe-S protein 1 [K03934; EC 7.1.1.2]
- NDUFS2 (123845876): NADH dehydrogenase (ubiquinone) Fe-S protein 2 [K03935; EC 7.1.1.2]
- NDUFS3 (123857161): NADH dehydrogenase (ubiquinone) Fe-S protein 3 [K03936; EC 7.1.1.2]
- NDUFS6 (123834788): NADH dehydrogenase (ubiquinone) Fe-S protein 6 [K03939]
- NDUFS8 (123856879): NADH dehydrogenase (ubiquinone) Fe-S protein 8 [K03941; EC 7.1.1.2]
- NDUFV1 (123856883): NADH dehydrogenase (ubiquinone) flavoprotein 1 [K03942; EC 7.1.1.2]
- NDUFV2 (123852755): NADH dehydrogenase (ubiquinone) flavoprotein 2 [K03943; EC 7.1.1.2]
- NDUFV3 (123863159): NADH dehydrogenase (ubiquinone) flavoprotein 3 [K03944]
- NDUFA2 (123857245): NADH dehydrogenase (ubiquinone) 1 alpha subcomplex subunit 2 [K03946]
- NDUFA5 (123835342): NADH dehydrogenase (ubiquinone) 1 alpha subcomplex subunit 5 [K03949]
- 123836687: NADH dehydrogenase (ubiquinone) 1 alpha subcomplex subunit 5 [K03949]
- NDUFA8 (123849969): NADH dehydrogenase [ubiquinone] 1 alpha subcomplex subunit 8 isoform X1 [K03952]
- 123852641: NADH dehydrogenase [ubiquinone] 1 alpha subcomplex subunit 8-like [K03952]
- NDUFA9 (123844049): NADH dehydrogenase (ubiquinone) 1 alpha subcomplex subunit 9 [K03953]
- NDUFA10 (123838659): NADH dehydrogenase (ubiquinone) 1 alpha subcomplex subunit 10 [K03954]
- NDUFAB1 (123844555): NADH dehydrogenase (ubiquinone) 1 alpha/beta subcomplex 1, acyl-carrier protein [K03955]
- NDUFB2 (123835241): NADH dehydrogenase (ubiquinone) 1 beta subcomplex subunit 2 [K03958]
- NDUFB3 (123838960): NADH dehydrogenase (ubiquinone) 1 beta subcomplex subunit 3 [K03959]
- NDUFB5 (123863599): NADH dehydrogenase (ubiquinone) 1 beta subcomplex subunit 5 [K03961]
- NDUFB8 (123846768): NADH dehydrogenase (ubiquinone) 1 beta subcomplex subunit 8 [K03964]
- NDUFB9 (123858735): NADH dehydrogenase (ubiquinone) 1 beta subcomplex subunit 9 [K03965]
- NDUFB10 (123844353): NADH dehydrogenase (ubiquinone) 1 beta subcomplex subunit 10 [K03966]
- 123846678: NADH dehydrogenase (ubiquinone) 1 subunit C1 [K03967]
- NDUFC1 (123848234): NADH dehydrogenase (ubiquinone) 1 subunit C1 [K03967]
- NDUFC2 (123857557): NADH dehydrogenase (ubiquinone) 1 subunit C2 [K03968]
- C1QA (123859985): complement C1q subcomponent subunit A [K03986]
- C1QB (123859983): complement C1q subcomponent subunit B [K03987]
- C5 (123849246): complement component 5 [K03994]
- C6 (123863992): complement component 6 [K03995]
- C7 (123863999): complement component 7 [K03996]
- C8A (123858351): complement component 8 subunit alpha [K03997]
- C8B (123858350): complement component 8 subunit beta [K03998]
- C8G (123850164): complement component 8 subunit gamma [K03999]
- C9 (123853289): complement component 9 [K04000]
- PRKACA (123834019): protein kinase A [K04345; EC 2.7.11.11]
- PRKACB (123859456): protein kinase A [K04345; EC 2.7.11.11]
- PPP3CB (123846548): serine/threonine-protein phosphatase 2B catalytic subunit [K04348; EC 3.1.3.16]
- PPP3CC (123848019): serine/threonine-protein phosphatase 2B catalytic subunit [K04348; EC 3.1.3.16]
- PPP3CA (123848360): serine/threonine-protein phosphatase 2B catalytic subunit [K04348; EC 3.1.3.16]
- MAPK3 (123844599): mitogen-activated protein kinase 1/3 [K04371; EC 2.7.11.24]
- MAPK1 (123852845): mitogen-activated protein kinase 1/3 [K04371; EC 2.7.11.24]
- ATF4 (123843233): cyclic AMP-dependent transcription factor ATF-4 [K04374]
- RAC1 (123844877): Ras-related C3 botulinum toxin substrate 1 [K04392]
- CASP9 (123860046): caspase 9 [K04399; EC 3.4.22.62]
- MAPK8 (123846619): mitogen-activated protein kinase 8/9/10 (c-Jun N-terminal kinase) [K04440; EC 2.7.11.24]
- MAPK10 (123848431): mitogen-activated protein kinase 8/9/10 (c-Jun N-terminal kinase) [K04440; EC 2.7.11.24]
- MAPK9 (123855200): mitogen-activated protein kinase 8/9/10 (c-Jun N-terminal kinase) [K04440; EC 2.7.11.24]
- MAPK13 (123836936): p38 MAP kinase [K04441; EC 2.7.11.24]
- MAPK14 (123837680): p38 MAP kinase [K04441; EC 2.7.11.24]
- MAPK11 (123843118): p38 MAP kinase [K04441; EC 2.7.11.24]
- MAPK12 (123843119): p38 MAP kinase [K04441; EC 2.7.11.24]
- IL1B (123851068): interleukin 1 beta [K04519]
- SOD1 (123863234): superoxide dismutase, Cu-Zn family [K04565; EC 1.15.1.1]
- 123857869: caspase 12 [K04741; EC 3.4.22.-]
- CACNA1B (123850199): voltage-dependent calcium channel N type alpha-1B [K04849]
- CACNA1C (123844091): voltage-dependent calcium channel L type alpha-1C [K04850]
- CACNA1D (123833708): voltage-dependent calcium channel L type alpha-1D [K04851]
- CACNA1F (123855595): voltage-dependent calcium channel L type alpha-1F [K04853]
- CACNA1S (123846042): voltage-dependent calcium channel L type alpha-1S [K04857]
- ITPR1 (123833609): inositol 1,4,5-triphosphate receptor type 1 [K04958]
- ITPR2 (123839778): inositol 1,4,5-triphosphate receptor type 2 [K04959]
- RYR1 (123855627): ryanodine receptor 1 [K04961]
- RYR2 (123847038): ryanodine receptor 2 [K04962]
- RYR3 (123861375): ryanodine receptor 3 [K04963]
- GRIN1 (123849459): glutamate receptor ionotropic, NMDA 1 [K05208]
- GRIN2A (123840866): glutamate receptor ionotropic, NMDA 2A [K05209]
- GRIN2C (123853797): glutamate receptor ionotropic, NMDA 2C [K05211]
- GRIN2D (123855823): glutamate receptor ionotropic, NMDA 2D [K05212]
- GRIN3B (123834334): glutamate receptor ionotropic, NMDA 3B [K05214]
- IL6 (123836050): interleukin 6 [K05405]
- PRNP (123851583): prion protein [K05634]
- LAMC1 (123846157): laminin, gamma 1 [K05635]
- FYN (123836361): tyrosine-protein kinase Fyn [K05703; EC 2.7.10.2]
- 123838503: solute carrier family 25 (mitochondrial adenine nucleotide translocator), member 4/5/6/31 [K05863]
- SLC25A31 (123841183): solute carrier family 25 (mitochondrial adenine nucleotide translocator), member 4/5/6/31 [K05863]
- SLC25A4 (123841537): solute carrier family 25 (mitochondrial adenine nucleotide translocator), member 4/5/6/31 [K05863]
- SLC25A6 (123843973): solute carrier family 25 (mitochondrial adenine nucleotide translocator), member 4/5/6/31 [K05863]
- SLC25A5 (123849080): solute carrier family 25 (mitochondrial adenine nucleotide translocator), member 4/5/6/31 [K05863]
- CREB1 (123838912): cyclic AMP-responsive element-binding protein 1 [K05870]
- PRKCD (123833713): novel protein kinase C delta type [K06068; EC 2.7.11.13]
- PPP3R2 (123849856): serine/threonine-protein phosphatase 2B regulatory subunit [K06268]
- PPP3R1 (123851224): serine/threonine-protein phosphatase 2B regulatory subunit [K06268]
- CAV1 (123835366): caveolin 1 [K06278]
- NCAM1 (123857801): neural cell adhesion molecule [K06491]
- NCAM2 (123863274): neural cell adhesion molecule [K06491]
- ADRM1 (123851952): 26S proteasome regulatory subunit N13 [K06691]
- 123838838: tubulin alpha-4A chain [K07374]
- 123842630: tubulin alpha-1B chain [K07374]
- 123846013: tubulin alpha-8 chain isoform X1 [K07374]
- 135364433: tubulin alpha-1A chain [K07374]
- TUBB4A (123834177): tubulin beta [K07375]
- TUBB2B (123837235): tubulin beta [K07375]
- TUBB (123837541): tubulin beta [K07375]
- TUBB2A (123842677): tubulin beta [K07375]
- TUBB4B (123850182): tubulin beta [K07375]
- TUBB1 (123851935): tubulin beta [K07375]
- TUBB6 (123852780): tubulin beta [K07375]
- 123855970: tubulin beta [K07375]
- RAC2 (123843284): Ras-related C3 botulinum toxin substrate 2 [K07860]
- 123855175: cytochrome b-245, alpha polypeptide [K08009]
- NCF2 (123846161): neutrophil cytosolic factor 2 [K08010]
- 123860422: cytochrome c-like [K08738]
- EIF2AK3 (123851078): eukaryotic translation initiation factor 2-alpha kinase 3 [K08860; EC 2.7.11.1]
- CREB5 (123835448): cyclic AMP-responsive element-binding protein 5 [K09047]
- CREB3L2 (123835261): cyclic AMP-responsive element-binding protein 3 [K09048]
- CREB3L3 (123841578): cyclic AMP-responsive element-binding protein 3 [K09048]
- CREB3L4 (123845724): cyclic AMP-responsive element-binding protein 3 [K09048]
- CREB3 (123849771): cyclic AMP-responsive element-binding protein 3 [K09048]
- CREB3L1 (123857190): cyclic AMP-responsive element-binding protein 3 [K09048]
- ATF6B (123837591): cyclic AMP-dependent transcription factor ATF-6 beta [K09049]
- HSPA5 (123850001): endoplasmic reticulum chaperone BiP [K09490; EC 5.6.1.10]
- KIF5A (123839369): kinesin family member 5 (plus-end-directed kinesin ATPase) [K10396; EC 5.6.1.3]
- KIF5C (123839420): kinesin family member 5 (plus-end-directed kinesin ATPase) [K10396; EC 5.6.1.3]
- KIF5B (123844146): kinesin family member 5 (plus-end-directed kinesin ATPase) [K10396; EC 5.6.1.3]
- KLC4 (123840277): kinesin light chain [K10407]
- KLC3 (123855762): kinesin light chain [K10407]
- KLC2 (123856928): kinesin light chain [K10407]
- KLC1 (123861953): kinesin light chain [K10407]
- SEM1 (123835545): 26 proteasome complex subunit DSS1 [K10881]
- 123836445: 26 proteasome complex subunit DSS1 [K10881]
- NDUFB11 (123845904): NADH dehydrogenase (ubiquinone) 1 beta subcomplex subunit 11 [K11351]
- NDUFA12 (123843424): NADH dehydrogenase (ubiquinone) 1 alpha subcomplex subunit 12 [K11352]
- NDUFA13 (123833894): NADH dehydrogenase (ubiquinone) 1 alpha subcomplex subunit 13 [K11353]
- CCL5 (123853545): C-C motif chemokine 5 [K12499]
- CAV2 (123835368): caveolin 2 [K12958]
- CAV3 (123833599): caveolin 3 [K12959]
- VDAC2 (123846572): voltage-dependent anion channel protein 2 [K15040]
- 123838555: voltage-dependent anion channel protein 3 [K15041]
- VDAC3 (123847984): voltage-dependent anion channel protein 3 [K15041]
- MCU (123846535): calcium uniporter protein, mitochondrial [K20858]
- CYBB (123845481): NADPH oxidase 2 [K21421; EC 1.-.-.-]
